Clusters of the STRING functional association network
Organism: Pseudomonas putida KT2440

Mixed, incl. Asparaginase activity, and Glutamine amidotransferase domain: ansA, PP_1160, PP_1748, PP_1749, asnB, mnmC, ansB, aspA
Mixed, incl. Lysine degradation, and This entry represents the C-terminal ligand binding domain of many members of the GntR family. This domain probably binds to a range of effector molecules that regulate the transcription of genes through the action of the N-terminal DNA-binding ...: gcdR, gcdH, PP_0159, gabD-I, gabT, davA, davB, PP_0384, PP_0949, hpf, PP_2040, sad-I, gbd, PP_2799, PP_2868, csiR, csiD, lhgO, sad-II, PP_3390, PP_3391, PP_3392, PP_3393, PP_3394, PP_3395, PP_3401, dpkA, PP_3603, PP_3649, PP_4108, gabD-II, PP_4482, ydiJ, PP_4692, PP_4695, PP_4696, ynfM, amaA, amaB, ydcJ, rmf, PP_5704
Mixed, incl. Lysine degradation, and Succinate-semialdehyde dehydrogenase GabD1-like: gcdR, gcdH, PP_0159, gabD-I, gabT, davA, davB, sad-I, gbd, PP_2799, csiR, csiD, lhgO, sad-II, dpkA, PP_4108, gabD-II, ydiJ, ynfM, amaA, amaB, ydcJ
Lysine degradation, and Succinate-semialdehyde dehydrogenase GabD1-like: gcdR, gcdH, PP_0159, gabD-I, gabT, sad-I, gbd, PP_2799, csiR, csiD, lhgO, sad-II, gabD-II
Lysine catabolic process, and Succinate-semialdehyde dehydrogenase GabD1-like: gabD-I, gabT, sad-I, PP_2799, gabD-II
Mixed, incl. Fatty acid derivative metabolic process, and CoA-transferase family III: gcdR, gcdH, PP_0159, csiR, csiD, lhgO
Mixed, incl. Malate/L-lactate dehydrogenase, and Lactate catabolic process: dpkA, PP_4108, ydiJ, amaA, amaB, ydcJ
Mixed, incl. Ribosomal small subunit binding, and Regulation of cellular catabolic process: PP_0384, PP_0949, hpf, PP_2040, PP_2868, PP_3390, PP_3391, PP_3392, PP_3393, PP_3394, PP_3395, PP_3401, PP_3603, PP_3649, PP_4482, PP_4692, PP_4695, PP_4696, rmf, PP_5704
Mixed, incl. Ribosomal small subunit binding, and Regulation of cellular catabolic process: PP_0384, PP_0949, hpf, PP_2868, PP_3395, PP_3603, PP_3649, PP_4482, PP_4692, PP_4695, PP_4696, rmf, PP_5704
This entry represents the C-terminal ligand binding domain of many members of the GntR family. This domain probably binds to a range of effector molecules that regulate the transcription of genes through the action of the N-terminal DNA-binding ..., and AraC-like ligand binding domain: PP_0384, PP_2868, PP_3395, PP_3603, PP_3649
Mixed, incl. HMG-CoA lyase, and Gamma carbonic anhydrase-like: PP_2040, PP_3390, PP_3391, PP_3392, PP_3393, PP_3394
Mixed, incl. Polyamine biosynthetic process, and Arginine catabolic process to succinate: aguA, speA, PP_0894, PP_0895, PP_0896, mtnA, PP_1832, PP_1867, speB, PP_2344, PP_2871, PP_2928, nspC, PP_3624, ldcC, PP_4270, astE, PP_4476, astB, astD, astA-I, astA-II, astC, PP_4955, elaA
Polyamine biosynthetic process, and S-adenosylmethionine cycle: aguA, speA, PP_0894, PP_0895, PP_0896, mtnA, PP_1832, PP_1867, speB, PP_2871, PP_2928, nspC, ldcC
Polyamine biosynthetic process: aguA, speA, PP_1867, speB, ldcC
Mixed, incl. S-adenosylmethionine cycle, and Adenine deaminase activity: PP_0894, PP_0895, PP_0896, mtnA, PP_1832, PP_2871
Mixed, incl. Arginine catabolic process to succinate, and Bacterial extracellular solute-binding proteins, family 3: PP_2344, PP_3624, PP_4270, astE, PP_4476, astB, astD, astA-I, astA-II, astC, PP_4955, elaA
Arginine catabolic process to succinate: astE, astB, astD, astA-I, astA-II
Bacterial extracellular solute-binding proteins, family 3, and UDP-N-acetylglucosamine metabolic process: PP_2344, PP_3624, PP_4270, PP_4955, elaA
Mixed, incl. Tyrosine metabolism, and RutC-like superfamily: PP_0666, PP_1709, tpm, tyrB, PP_2244, dauA, PP_2247, PP_2248, PP_2552, PP_2689, PP_2690, PP_2691, PP_2692, PP_2693, PP_2694, PP_2931, PP_2932, yghU, PP_2934, PP_3192, PP_3205, hpd, peaE, PP_3496, sdaC, amaC, amaD, PP_4311, dadA-I, PP_4435, PP_4452, ooxA, ooxB, phhR, phhA, phhB, hmgC, hmgB, hmgA, cycA, PP_4983, dadA-II, ridA, PP_5304, PP_5686, PP_5687, PP_5694
Mixed, incl. Tyrosine metabolism, and D-amino acid catabolic process: PP_0666, PP_1709, tpm, tyrB, PP_2552, PP_2689, PP_2690, PP_2691, PP_2692, PP_2693, PP_2694, PP_2932, PP_3205, hpd, peaE, sdaC, amaC, amaD, PP_4311, dadA-I, PP_4435, PP_4452, ooxA, ooxB, phhR, phhA, phhB, hmgC, hmgB, hmgA, cycA, PP_4983, dadA-II, PP_5686, PP_5687, PP_5694
Tyrosine metabolism, and D-alanine catabolic process: PP_1709, tpm, tyrB, PP_2552, PP_2932, PP_3205, hpd, peaE, sdaC, amaC, amaD, PP_4311, phhR, phhA, phhB, hmgC, hmgB, hmgA, cycA, PP_4983, dadA-II
L-phenylalanine metabolic process, and D-alanine catabolic process: PP_1709, tyrB, PP_3205, hpd, amaC, amaD, PP_4311, phhR, phhA, phhB, hmgC, hmgB, hmgA
Styrene degradation: PP_1709, PP_3205, hmgC, hmgB, hmgA
Aspartate/other aminotransferase, and D-alanine catabolic process: tyrB, hpd, amaC, amaD, PP_4311
Aminoacyl-tRNA biosynthesis: glyS, glyQ, tyrS, ileS, PP_0613, gatB, gatA, gatC, valS, metG, proS, aspS, gltX, thrS, pheS, pheT, glnS, alaS, leuS, argS
Mixed, incl. Styrene degradation, and Amine oxidase: PP_2552, PP_2932, peaE, sdaC, cycA, PP_4983
Mixed, incl. Endoribonuclease L-PSP, and D-amino-acid dehydrogenase activity: PP_0666, PP_2689, PP_2690, PP_2691, PP_2692, PP_2693, PP_2694, dadA-I, PP_4435, PP_4452, ooxA, ooxB, PP_5686, PP_5687
RutC family, YoaB-like, and D-amino-acid dehydrogenase activity: PP_0666, dadA-I, PP_4435, PP_4452, ooxA, ooxB
Aminoacyl-tRNA synthetase: ileS, valS, metG, proS, aspS, gltX, thrS, pheS, pheT, alaS, leuS, argS
Mixed, incl. Membrane dipeptidase (Peptidase family M19), and Malate/L-sulfolactate/L-lactate dehydrogenase-like superfamily: PP_2690, PP_2691, PP_2692, PP_2693, PP_2694
phenylalanyl-tRNA aminoacylation, and Threonyl/alanyl tRNA synthetase, SAD: valS, aspS, thrS, pheS, pheT, alaS
Mixed, incl. YheO-like, and RutC-like superfamily: PP_2244, dauA, PP_2247, PP_2248, PP_2931, yghU, PP_2934, PP_3192, PP_3496, ridA, PP_5304
YheO-like, and RutC-like superfamily: PP_2931, PP_3192, PP_3496, ridA, PP_5304
PAS domain superfamily, and HPT domain superfamily: PP_0215, PP_0218, PP_0337, PP_0386, PP_0563, PP_0672, bvgA, PP_1154, gacS, PP_1695, yegE, PP_1875, PP_1983, PP_2097, PP_2100, evgA, PP_2106, PP_2258, PP_2354, PP_2683, PP_3319, PP_3364, PP_3413, PP_3414, PP_3429, PP_3430, PP_3545, PP_3546, PP_3651, PP_3711, PP_3728, PP_3758, PP_3761, PP_3833, PP_3835, PP_4173, PP_4362, PP_4781, PP_4824, PP_4959, PP_5240, PP_5241, PP_5242
PAS domain superfamily, and HPT domain superfamily: PP_0215, PP_0218, PP_0337, PP_0386, PP_0672, bvgA, PP_1154, gacS, PP_1695, yegE, PP_1875, PP_1983, PP_2097, PP_2100, evgA, PP_2106, PP_2258, PP_2354, PP_2683, PP_3319, PP_3364, PP_3413, PP_3414, PP_3429, PP_3430, PP_3545, PP_3546, PP_3651, PP_3711, PP_3728, PP_3758, PP_3761, PP_3833, PP_3835, PP_4173, PP_4362, PP_4824, PP_4959
PAS domain superfamily, and HPT domain superfamily: PP_0337, PP_0386, PP_0672, bvgA, PP_1154, gacS, PP_1695, PP_1875, PP_2097, PP_2100, evgA, PP_2354, PP_2683, PP_3319, PP_3364, PP_3413, PP_3414, PP_3429, PP_3430, PP_3545, PP_3546, PP_3651, PP_3711, PP_3728, PP_3758, PP_3761, PP_3833, PP_3835, PP_4173, PP_4362, PP_4824, PP_4959
PAS domain superfamily, and Histidine kinase BarA, N-terminal: PP_0337, PP_0672, PP_1154, gacS, PP_1695, PP_2097, PP_2354, PP_2683, PP_3319, PP_3364, PP_3429, PP_3430, PP_3545, PP_3546, PP_3651, PP_3711, PP_3728, PP_3758, PP_3761, PP_4173, PP_4824, PP_4959
Signal transduction histidine kinase, dimerisation/phosphoacceptor domain: gacS, PP_1695, PP_2354, PP_2683, PP_3364, PP_3429, PP_3430, PP_3545, PP_3546, PP_3651, PP_3728, PP_3758, PP_3761, PP_4173, PP_4824
Mixed, incl. Protein autophosphorylation, and Histidine Phosphotransfer domain: gacS, PP_1695, PP_2354, PP_2683, PP_3364, PP_3430, PP_3728, PP_3758, PP_3761, PP_4824
PAS fold-3, and Protein autophosphorylation: PP_2354, PP_3430, PP_3728, PP_3758, PP_3761
